EMBL GEMs Selenomonas artemidis DSM 19719: Oxidative Phosphorylation
Organism: Selenomonas artemidis DSM 19719
12 reactions and 13 genes.
The model file names no subsystems; reactions are grouped by the subsystem or pathway that their identifiers have in BiGG, VMH, KEGG or MetaCyc, so a group may be only a fragment of its pathway.

- 2 H+ [cytosol] + H2 [cytosol] + Ubiquinone-8 [cytosol] -> Ubiquinol-8 [cytosol] + 2 H+ [extracellular space]. Hydrogenase (ubiquinone-8: 2 protons), encoded by WP_026762837.1 and WP_026762838.1 and WP_026762839.1.
- 2 H+ [cytosol] + H2 [cytosol] + Ubiquinone-8 [cytosol] -> Ubiquinol-8 [cytosol] + 2 H+ [periplasm]. Hydrogenase (ubiquinone-8: 2 protons) (periplasm), encoded by WP_026762837.1 and WP_026762838.1 and WP_026762839.1.
- H+ + NADH + Ubiquinone-8 -> NAD+ + Ubiquinol-8 in the cytosol. NADH dehydrogenase (ubiquinone-8 ), encoded by WP_009657641.1.
- H+ + NADPH + Ubiquinone -> NADP+ + Ubiquinol in the cytosol. QRr, encoded by WP_026762172.1.
- H+ + NADPH + Oxidized thioredoxin -> NADP+ + Reduced thioredoxin in the cytosol. Thioredoxin reductase (NADPH) (EC 1.8.1.9), encoded by WP_009349018.1 or WP_026761614.1 or WP_026761908.1 or WP_026762786.1.
- 2 H+ [cytosol] + Menaquinol 8 [cytosol] + 0.5 O2 [cytosol] -> H2O [cytosol] + Menaquinone 8 [cytosol] + 2 H+ [periplasm]. Cytochrome oxidase bd (menaquinol-8: 2 protons) (periplasm), encoded by WP_009349700.1 and WP_026761678.1 and WP_026761679.1 and WP_026761680.1.
- 2 H+ [cytosol] + H2 [cytosol] + Menaquinone 8 [cytosol] -> Menaquinol 8 [cytosol] + 2 H+ [periplasm]. Hydrogenase (menaquinone8: 2 protons) (periplasm), encoded by WP_026762837.1 and WP_026762838.1 and WP_026762839.1.
- H+ + Menaquinone 8 + NADH -> Menaquinol 8 + NAD+ in the cytosol. NADH dehydrogenase (menaquinone-8 & 0 protons), encoded by WP_009657641.1.
- 2-Demethylmenaquinone 8 [cytosol] + 2 H+ [cytosol] + H2 [cytosol] -> 2-Demethylmenaquinol 8 [cytosol] + 2 H+ [extracellular space]. Hydrogenase (Demethylmenaquinone-8: 2 protons) (EC 1.18.99.1), encoded by WP_026762837.1 and WP_026762838.1 and WP_026762839.1.
- 2-Demethylmenaquinol 8 [cytosol] + H+ [extracellular space] + Trimethylamine N-oxide [extracellular space] -> 2-Demethylmenaquinone 8 [cytosol] + H2O [extracellular space] + Trimethylamine [extracellular space]. Trimethylamine N-oxide reductase (demethylmenaquinol 8), no gene assigned.
- 2-Demethylmenaquinone 8 [cytosol] + 2 H+ [cytosol] + H2 [cytosol] -> 2-Demethylmenaquinol 8 [cytosol] + 2 H+ [periplasm]. Hydrogenase (Demethylmenaquinone-8: 2 protons) (periplasm) (EC 1.18.99.1), encoded by WP_026762837.1 and WP_026762838.1 and WP_026762839.1.
- 2-Demethylmenaquinone 8 + H+ + NADH -> 2-Demethylmenaquinol 8 + NAD+ in the cytosol. NADH dehydrogenase (demethylmenaquinone-8 & 0 protons), encoded by WP_009657641.1.

Genes: WP_009349700.1, WP_026761678.1, WP_026761679.1, WP_026761680.1, WP_026762837.1, WP_026762838.1, WP_026762839.1, WP_009657641.1, WP_026762172.1, WP_009349018.1, WP_026761614.1, WP_026761908.1, WP_026762786.1